Organism: Homo sapiens
Evidence: text mining, prediction, high-throughput screens or automatic expansion of pathway diagrams; not curated as such by hand

Text-mined or predicted regulation:
1. Transcription factors without a cited paper, each regulates transcription of [this gene product]: CEBPA, CTCF, E2F4, ETS1, FOS, FOXA1 [PAZAR, DoRothEA confidence D]; E2F6, MAX [ENCODE-proximal]

Intercellular roles and location: intracellular

Target: RAD9B
Identifier: Q6WBX8
Protein name: Cell cycle checkpoint control protein RAD9B